Pathway: Toluene degradation - Aquabacterium olei
KEGG pathway aon00623
Organism: Aquabacterium olei (Prokaryotes > Bacteria > Betaproteobacteria > Aquabacterium)
The steps and any description are KEGG's general ones. This genome's genes are matched to them by orthology.
Class: Metabolism > Xenobiotics biodegradation and metabolism

[Reactions]
- 4-Methylcatechol => 3-Methyl-cis,cis-hexadienedioate. 4-Methylcatechol + Oxygen <=> 3-Methyl-cis,cis-hexadienedioate (R05299, EC 1.13.11.1). Catalysed by catechol 1,2-dioxygenase: DEH84_02745, catA (DEH84_15055).
- 3-Methyl-cis,cis-hexadienedioate => 4-Methylmuconolactone. 4-Methylmuconolactone <=> 3-Methyl-cis,cis-hexadienedioate (R05300, EC 5.5.1.1). Catalysed by muconate cycloisomerase: DEH84_02735.
- 3-Methyl-cis,cis-hexadienedioate <=> 3-Methylmuconolactone (R09229, EC 5.5.1.1). Catalysed by muconate cycloisomerase: DEH84_02735.
- 3-Chloro-2-methyldienelactone => 3-Chloro-2-methylmaleylacetate. 3-Chloro-2-methyldienelactone + H2O <=> 3-Chloro-2-methylmaleylacetate (R09220, EC 3.1.1.45). Catalysed by carboxymethylenebutenolidase: DEH84_14640.
- 2-Chloro-5-methyl-cis-dienelactone => 2-Chloro-5-methylmaleylacetate. 2-Chloro-5-methyl-cis-dienelactone + H2O <=> 2-Chloro-5-methylmaleylacetate (R09222, EC 3.1.1.45). Catalysed by carboxymethylenebutenolidase: DEH84_14640.
